Organism: Physcomitrium patens
Source: MapMan bin assignment (MapMan store resource 542)

RNA-directed (RdDM) pathway (22):
pp3c9_8990v3.1, pp3c20_17640v3.1, pp3c1_15500v3.1, pp3c4_26780v3.1, pp3c15_12700v3.1, pp3c27_2580v3.1, pp3c23_6310v3.1, pp3c2_3510v3.1, pp3c14_9810v3.1, pp3c19_20670v3.1, pp3c23_12740v3.1, pp3c20_19150v3.1, pp3c18_9600v3.1, pp3c21_20330v3.1, pp3c15_10450v3.1, pp3c21_20310v3.1, pp3c24_3720v3.1, pp3c11_11810v3.1, pp3c23_3450v3.1, pp3c13_16540v3.1, pp3c12_13690v3.1, pp3c15_12580v3.1

RNA-independent (16):
pp3c10_16970v3.1, pp3c10_5570v3.1, pp3c11_20540v3.1, pp3c11_20840v3.1, pp3c14_3750v3.1, pp3c17_19520v3.1, pp3c1_20810v3.1, pp3c20_16710v3.1, pp3c23_2940v3.1, pp3c23_8370v3.1, pp3c3_20850v3.1, pp3c5_28530v3.1, pp3c6_1100v3.1, pp3c6_28720v3.1, pp3c7_6260v3.1, pp3c8_5410v3.1

ROS1-mediated demethylation (6):
pp3c18_5240v3.1 pp3c2_260v3.1 pp3c2_30140v3.1 pp3c4_2820v3.1 pp3c6_18380v3.1 pp3c7_5540v3.1

Cytosine reader activities (10):
pp3c10_6100v3.1, pp3c14_5500v3.1, pp3c17_8080v3.1, pp3c4_4120v3.1, pp3c10_6080v3.1, pp3c26_1270v3.1, pp3c14_5502v3.1, pp3c10_6090v3.1, pp3c14_5450v3.1, pp3c2_14050v3.1

MapMan bin: Chromatin organisation > DNA methylation
Identifier: 12.5
Parent bin: Chromatin organisation
Child terms with annotated genes: Chromatin organisation > DNA methylation > RNA-directed DNA methylation (RdDM) pathway (22); Chromatin organisation > DNA methylation > RNA-independent DNA methylation (16); Chromatin organisation > DNA methylation > ROS1-mediated DNA demethylation (6); Chromatin organisation > DNA methylation > cytosine methylation reader activities (10)
